A KEGG organism pathway
Organism: Felis catus (domestic cat) (Eukaryotes > Animals > Mammals > Carnivora)
The steps and any description are KEGG's general ones. This genome's genes are matched to them by orthology.

Reaction sequence 1
Step 1: Octanoyl-[acp] => [Glycine cleavage system H]-N6-octanoyl-L-lysine. Octanoyl-[acp] + Glycine cleavage system H <=> [Glycine cleavage system H]-N6-octanoyl-L-lysine + Acyl-carrier protein (R12428, EC 2.3.1.181). Catalysed by lipoyl(octanoyl) transferase 2: LIPT2 (101093960).
Step 2: [Glycine cleavage system H]-N6-octanoyl-L-lysine => Dihydrolipoylprotein. [Glycine cleavage system H]-N6-octanoyl-L-lysine + [Fe-S] cluster scaffold protein carrying a [4Fe-4S]2+ cluster + 2 S-Adenosyl-L-methionine + 2 Reduced [2Fe-2S] ferredoxin + 8 H+ <=> Dihydrolipoylprotein + [Fe-S] cluster scaffold protein + 2 Hydrogen sulfide + 4 Fe2+ + 2 L-Methionine + 2 5'-Deoxyadenosine + 2 Oxidized [2Fe-2S] ferredoxin (R12424, EC 2.8.1.8). Catalysed by lipoyl synthase: LIAS (101083674).
Step 3: Dihydrolipoylprotein => Enzyme N6-(dihydrolipoyl)lysine. Dihydrolipoylprotein + Lipoyl-carrier protein E2 <=> Glycine cleavage system H + Enzyme N6-(dihydrolipoyl)lysine (R12432, EC 2.3.1.204). Catalysed by lipoyltransferase 1: LIPT1 (101087655).

Reaction sequence 2
Step 1: Octanoyl-[acp] => [Lipoyl-carrier protein E2]-N6-octanoyl-L-lysine. Octanoyl-[acp] + Lipoyl-carrier protein E2 <=> [Lipoyl-carrier protein E2]-N6-octanoyl-L-lysine + Acyl-carrier protein (R12427, EC 2.3.1.181). Catalysed by lipoyltransferase 1: LIPT1.
Step 2: [Lipoyl-carrier protein E2]-N6-octanoyl-L-lysine => Enzyme N6-(dihydrolipoyl)lysine. [Lipoyl-carrier protein E2]-N6-octanoyl-L-lysine + [Fe-S] cluster scaffold protein carrying a [4Fe-4S]2+ cluster + 2 S-Adenosyl-L-methionine + 2 Reduced [2Fe-2S] ferredoxin + 8 H+ <=> Enzyme N6-(dihydrolipoyl)lysine + [Fe-S] cluster scaffold protein + 2 Hydrogen sulfide + 4 Fe2+ + 2 L-Methionine + 2 5'-Deoxyadenosine + 2 Oxidized [2Fe-2S] ferredoxin (R12423, EC 2.8.1.8). Catalysed by lipoyl synthase: LIAS.
Step 3: From the substrate of step 1: Octanoyl-[acp] => [Glycine cleavage system H]-N6-octanoyl-L-lysine. Reaction R12428 (LIPT2), as in step 1 of reaction sequence 1.
Step 4: [Glycine cleavage system H]-N6-octanoyl-L-lysine => Dihydrolipoylprotein. Reaction R12424 (LIAS), as in step 2 of reaction sequence 1.

Further reactions
(R)-Lipoate => Lipoyl-AMP. ATP + (R)-Lipoate <=> Diphosphate + Lipoyl-AMP (R07770, EC 6.3.1.20). Catalysed by medium-chain acyl-CoA ligase / lipoate-activating enzyme: 101083474.
Lipoyl-AMP => Enzyme N6-(lipoyl)lysine. Lipoyl-AMP + Lipoyl-carrier protein E2 <=> Enzyme N6-(lipoyl)lysine + AMP (R12450). Catalysed by lipoyltransferase 1: LIPT1.

Compounds on the reference map, across all species
CO2; Ammonia; Pyruvate; Acetyl-CoA; 2-Oxoglutarate; Glycine; Thiamin diphosphate; Succinyl-CoA; Tetrahydrofolate; 3-Methyl-2-oxobutanoic acid; 5,10-Methylenetetrahydrofolate; 4-Methyl-2-oxopentanoate; 2-Oxoadipate; Glutaryl-CoA; 2-Methylpropanoyl-CoA; (S)-3-Methyl-2-oxopentanoic acid; [Protein]-S8-aminomethyldihydrolipoyllysine; Octanoyl-CoA; Lipoylprotein; Dihydrolipoate; 3-Methylbutanoyl-CoA; Dihydrolipoylprotein; 2-(alpha-Hydroxyethyl)thiamine diphosphate; 3-Carboxy-1-hydroxypropyl-ThPP; Octanoyl-[acp]; [Dihydrolipoyllysine-residue succinyltransferase] S-glutaryldihydrolipoyllysine; Octanoic acid; Enzyme N6-(lipoyl)lysine; Enzyme N6-(dihydrolipoyl)lysine; 3-Methyl-1-hydroxybutyl-ThPP; [Dihydrolipoyllysine-residue (2-methylpropanoyl)transferase] S-(3-methylbutanoyl)dihydrolipoyllysine; 2-Methyl-1-hydroxypropyl-ThPP; [Dihydrolipoyllysine-residue (2-methylpropanoyl)transferase] S-(2-methylpropanoyl)dihydrolipoyllysine; 2-Methyl-1-hydroxybutyl-ThPP; [Dihydrolipoyllysine-residue (2-methylpropanoyl)transferase] S-(2-methylbutanoyl)dihydrolipoyllysine; (S)-2-Methylbutanoyl-CoA; Lipoyl-AMP; (R)-Lipoate; [Dihydrolipoyllysine-residue succinyltransferase] S-succinyldihydrolipoyllysine; [Dihydrolipoyllysine-residue acetyltransferase] S-acetyldihydrolipoyllysine; [Glycine cleavage system H]-N6-octanoyl-L-lysine; [Lipoyl-carrier protein E2]-N6-octanoyl-L-lysine; Dihydrolipoyl-AMP; 4-Carboxy-1-hydroxybutyryl-ThPP

The pathway described above: Lipoic acid metabolism - Felis catus (domestic cat)
KEGG pathway fca00785
Class: Metabolism > Metabolism of cofactors and vitamins

Modules complete in this genome
Glycine cleavage system (M00621)
Pyruvate oxidation, pyruvate => acetyl-CoA (M00307)
Lipoic acid biosynthesis, eukaryotes, octanoyl-ACP => dihydrolipoyl-H (M00882)
Lipoic acid biosynthesis, animals and bacteria, octanoyl-ACP => dihydrolipoyl-H => dihydrolipoyl-E2 (M00883)

Related pathways
Citrate cycle (TCA cycle); Fatty acid biosynthesis; Glycine, serine and threonine metabolism; Valine, leucine and isoleucine degradation; Lysine degradation; Pyruvate metabolism

References
Gunther S et al. Plasmodium falciparum possesses organelle-specific alpha-keto acid dehydrogenase complexes and lipoylation pathways. Biochem Soc Trans 33:977-80 (2005) doi:10.1042/BST20050977
Fujiwara K et al. Purification, characterization, and cDNA cloning of lipoate-activating enzyme from bovine liver. J Biol Chem 276:28819-23 (2001) doi:10.1074/jbc.M101748200
Yasuno R and Wada H. Biosynthesis of lipoic acid in Arabidopsis: cloning and characterization of the cDNA for lipoic acid synthase. Plant Physiol 118:935-43 (1998) PMID:9808738
Gueguen V et al. Fatty acid and lipoic acid biosynthesis in higher plant mitochondria. J Biol Chem 275:5016-25 (2000) doi:10.1074/jbc.275.7.5016
Wada M et al. Lipoic acid metabolism in Arabidopsis thaliana: cloning and characterization of a cDNA encoding lipoyltransferase. Plant Cell Physiol 42:650-6 (2001) doi:10.1093/pcp/pce081
Morris TW et al. Identification of the gene encoding lipoate-protein ligase A of Escherichia coli. Molecular cloning and characterization of the lplA gene and gene product. J Biol Chem 269:16091-100 (1994) PMID:8206909
Zhao X et al. Assembly of the covalent linkage between lipoic acid and its cognate enzymes. Chem Biol 10:1293-302 (2003) doi:10.1016/j.chembiol.2003.11.016
Nesbitt NM et al. Expression, purification, and physical characterization of Escherichia coli lipoyl(octanoyl)transferase. Protein Expr Purif 39:269-82 (2005) doi:10.1016/j.pep.2004.10.021
Solmonson A and DeBerardinis RJ. Lipoic acid metabolism and mitochondrial redox regulation. J Biol Chem 293:7522-7530 (2018) doi:10.1074/jbc.TM117.000259
Cronan JE. Assembly of Lipoic Acid on Its Cognate Enzymes: an Extraordinary and Essential Biosynthetic Pathway. Microbiol Mol Biol Rev 80:429-50 (2016) doi:10.1128/MMBR.00073-15
Mayr JA et al. Lipoic acid biosynthesis defects. J Inherit Metab Dis 37:553-63 (2014) doi:10.1007/s10545-014-9705-8
Cao X et al. Protein moonlighting elucidates the essential human pathway catalyzing lipoic acid assembly on its cognate enzymes. Proc Natl Acad Sci U S A 115:E7063-E7072 (2018) doi:10.1073/pnas.1805862115
Soreze Y et al. Mutations in human lipoyltransferase gene LIPT1 cause a Leigh disease with secondary deficiency for pyruvate and alpha-ketoglutarate dehydrogenase. Orphanet J Rare Dis 8:192 (2013) doi:10.1186/1750-1172-8-192
Habarou F et al. Biallelic Mutations in LIPT2 Cause a Mitochondrial Lipoylation Defect Associated with Severe Neonatal Encephalopathy. Am J Hum Genet 101:283-290 (2017) doi:10.1016/j.ajhg.2017.07.001
Spalding MD and Prigge ST. Lipoic acid metabolism in microbial pathogens. Microbiol Mol Biol Rev 74:200-28 (2010) doi:10.1128/MMBR.00008-10
Guerra AJ et al. Crystal structure of lipoate-bound lipoate ligase 1, LipL1, from Plasmodium falciparum. Proteins 85:1777-1783 (2017) doi:10.1002/prot.25324
Afanador GA et al. Redox-dependent lipoylation of mitochondrial proteins in Plasmodium falciparum. Mol Microbiol 94:156-71 (2014) doi:10.1111/mmi.12753
Afanador GA et al. A novel lipoate attachment enzyme is shared by Plasmodium and Chlamydia species. Mol Microbiol 106:439-451 (2017) doi:10.1111/mmi.13776
Storm J and Muller S. Lipoic acid metabolism of Plasmodium--a suitable drug target. Curr Pharm Des 18:3480-9 (2012) doi:10.2174/138161212801327266
Gunther S et al. Apicoplast lipoic acid protein ligase B is not essential for Plasmodium falciparum. PLoS Pathog 3:e189 (2007) doi:10.1371/journal.ppat.0030189
Wrenger C and Muller S. The human malaria parasite Plasmodium falciparum has distinct organelle-specific lipoylation pathways. Mol Microbiol 53:103-13 (2004) doi:10.1111/j.1365-2958.2004.04112.x
Martin N et al. A novel two-gene requirement for the octanoyltransfer reaction of Bacillus subtilis lipoic acid biosynthesis. Mol Microbiol 80:335-49 (2011) doi:10.1111/j.1365-2958.2011.07597.x
Christensen QH et al. A novel amidotransferase required for lipoic acid cofactor assembly in Bacillus subtilis. Mol Microbiol 80:350-63 (2011) doi:10.1111/j.1365-2958.2011.07598.x
